(R)-noradrenaline biosynthesis in Chauna torquata

Class: Catecholamine biosynthesis. Proteins placed by automatic annotation (unreviewed entries).

Sub-pathway: (R)-noradrenaline from dopamine
Step 1 of 1: dopamine beta-monooxygenase (EC 1.14.17.1). Genes: Dbh (CHATOR_R01743, A0A7L0JHW2)
  dopamine + 2 L-ascorbate + O2 = (R)-noradrenaline + 2 monodehydro-L-ascorbate radical + H2O [RHEA:19117]
